A KEGG organism pathway
Organism: Brevibacillus sp. 7WMA2 (Prokaryotes > Bacteria > Bacilli > Brevibacillus)
Genes are placed on KEGG's reference pathway by orthology. The organism may not use every step.

[Reaction sequence 1 (genes listed for only part of it)]
1) L-Leucine <=> 4-Methyl-2-oxopentanoate. L-Leucine + 2-Oxoglutarate <=> 4-Methyl-2-oxopentanoate + L-Glutamate (R01090, EC 2.6.1.42). Catalysed by branched-chain amino acid aminotransferase: ilvE (GOP56_22200).
2) 4-Methyl-2-oxopentanoate + Enzyme N6-(lipoyl)lysine => [Dihydrolipoyllysine-residue (2-methylpropanoyl)transferase] S-(3-methylbutanoyl)dihydrolipoyllysine. 4-Methyl-2-oxopentanoate + Thiamin diphosphate <=> 3-Methyl-1-hydroxybutyl-ThPP + CO2 (R07601, EC 1.2.4.4). Catalysed by 2-oxoisovalerate dehydrogenase E1 component subunit alpha: GOP56_01720; 2-oxoisovalerate dehydrogenase E1 component subunit beta: GOP56_01725. Then: 3-Methyl-1-hydroxybutyl-ThPP + Enzyme N6-(lipoyl)lysine <=> [Dihydrolipoyllysine-residue (2-methylpropanoyl)transferase] S-(3-methylbutanoyl)dihydrolipoyllysine + Thiamin diphosphate (R07602, EC 1.2.4.4). Catalysed by 2-oxoisovalerate dehydrogenase E1 component subunit alpha: GOP56_01720; 2-oxoisovalerate dehydrogenase E1 component subunit beta: GOP56_01725.
3) [Dihydrolipoyllysine-residue (2-methylpropanoyl)transferase] S-(3-methylbutanoyl)dihydrolipoyllysine => 3-Methylbutanoyl-CoA + Enzyme N6-(dihydrolipoyl)lysine. 3-Methylbutanoyl-CoA + Enzyme N6-(dihydrolipoyl)lysine <=> CoA + [Dihydrolipoyllysine-residue (2-methylpropanoyl)transferase] S-(3-methylbutanoyl)dihydrolipoyllysine (R04097, EC 2.3.1.168). Catalysed by 2-oxoisovalerate dehydrogenase E2 component (dihydrolipoyl transacylase): GOP56_01730.
4) Enzyme N6-(dihydrolipoyl)lysine => Enzyme N6-(lipoyl)lysine. Enzyme N6-(dihydrolipoyl)lysine + NAD+ <=> Enzyme N6-(lipoyl)lysine + NADH + H+ (R07618, EC 1.8.1.4). Catalysed by dihydrolipoyl dehydrogenase: lpdA (GOP56_01715), lpdA (GOP56_02400), lpdA (GOP56_07045).
5) From the product of step 3: 3-Methylbutanoyl-CoA => 3-Methylcrotonyl-CoA. Reaction R04095. No gene is listed for this step.
6) 3-Methylcrotonyl-CoA => 3-Methylglutaconyl-CoA. Reaction R04138. No gene is listed for this step.
7) 3-Methylglutaconyl-CoA <=> (S)-3-Hydroxy-3-methylglutaryl-CoA. Reaction R02085. No gene is listed for this step.
8) (S)-3-Hydroxy-3-methylglutaryl-CoA => Acetoacetate. (S)-3-Hydroxy-3-methylglutaryl-CoA <=> Acetyl-CoA + Acetoacetate (R01360, EC 4.1.3.4). Catalysed by hydroxymethylglutaryl-CoA lyase: GOP56_09630.

[Further reactions]
- Propanoyl-CoA => (S)-Methylmalonyl-CoA. ATP + Propanoyl-CoA + HCO3- <=> ADP + Orthophosphate + (S)-Methylmalonyl-CoA (R01859, EC 6.4.1.3). Catalysed by propionyl-CoA carboxylase beta subunit: GOP56_01750.
- (R)-Methylmalonyl-CoA <=> Succinyl-CoA (R00833, EC 5.4.99.2). Catalysed by methylmalonyl-CoA mutase, N-terminal domain: GOP56_01740; methylmalonyl-CoA mutase, C-terminal domain: mce (GOP56_01745).
- L-Leucine <=> 4-Methyl-2-oxopentanoate. L-Leucine + H2O + NAD+ <=> 4-Methyl-2-oxopentanoate + Ammonia + NADH + H+ (R01088, EC 1.4.1.9). Catalysed by leucine dehydrogenase: GOP56_01710.
- 3-Methyl-2-oxobutanoic acid + Thiamin diphosphate => 2-Methyl-1-hydroxypropyl-ThPP. 3-Methyl-2-oxobutanoic acid + Thiamin diphosphate <=> 2-Methyl-1-hydroxypropyl-ThPP + CO2 (R07599, EC 1.2.4.4). Catalysed by 2-oxoisovalerate dehydrogenase E1 component subunit alpha: GOP56_01720; 2-oxoisovalerate dehydrogenase E1 component subunit beta: GOP56_01725.
- 2-Methyl-1-hydroxypropyl-ThPP + Enzyme N6-(lipoyl)lysine <=> [Dihydrolipoyllysine-residue (2-methylpropanoyl)transferase] S-(2-methylpropanoyl)dihydrolipoyllysine + Thiamin diphosphate (R07600, EC 1.2.4.4). Catalysed by 2-oxoisovalerate dehydrogenase E1 component subunit alpha: GOP56_01720; 2-oxoisovalerate dehydrogenase E1 component subunit beta: GOP56_01725.
- (S)-3-Methyl-2-oxopentanoic acid + Thiamin diphosphate => 2-Methyl-1-hydroxybutyl-ThPP. (S)-3-Methyl-2-oxopentanoic acid + Thiamin diphosphate <=> 2-Methyl-1-hydroxybutyl-ThPP + CO2 (R07603, EC 1.2.4.4). Catalysed by 2-oxoisovalerate dehydrogenase E1 component subunit alpha: GOP56_01720; 2-oxoisovalerate dehydrogenase E1 component subunit beta: GOP56_01725.
- Enzyme N6-(lipoyl)lysine + 2-Methyl-1-hydroxybutyl-ThPP => [Dihydrolipoyllysine-residue (2-methylpropanoyl)transferase] S-(2-methylbutanoyl)dihydrolipoyllysine + Thiamin diphosphate. 2-Methyl-1-hydroxybutyl-ThPP + Enzyme N6-(lipoyl)lysine <=> [Dihydrolipoyllysine-residue (2-methylpropanoyl)transferase] S-(2-methylbutanoyl)dihydrolipoyllysine + Thiamin diphosphate (R07604, EC 1.2.4.4). Catalysed by 2-oxoisovalerate dehydrogenase E1 component subunit alpha: GOP56_01720; 2-oxoisovalerate dehydrogenase E1 component subunit beta: GOP56_01725.
- [Dihydrolipoyllysine-residue (2-methylpropanoyl)transferase] S-(2-methylbutanoyl)dihydrolipoyllysine => (S)-2-Methylbutanoyl-CoA + Enzyme N6-(dihydrolipoyl)lysine. (S)-2-Methylbutanoyl-CoA + Enzyme N6-(dihydrolipoyl)lysine <=> CoA + [Dihydrolipoyllysine-residue (2-methylpropanoyl)transferase] S-(2-methylbutanoyl)dihydrolipoyllysine (R03174, EC 2.3.1.168). Catalysed by 2-oxoisovalerate dehydrogenase E2 component (dihydrolipoyl transacylase): GOP56_01730.
- (S)-2-Methylbutanoyl-CoA => 2-Methylbut-2-enoyl-CoA. (S)-2-Methylbutanoyl-CoA + Acceptor <=> 2-Methylbut-2-enoyl-CoA + Reduced acceptor (R03172, EC 1.3.8.1). Catalysed by butyryl-CoA dehydrogenase: GOP56_14920.
- 2-Methylacetoacetyl-CoA => Propanoyl-CoA + Acetyl-CoA. Propanoyl-CoA + Acetyl-CoA <=> CoA + 2-Methylacetoacetyl-CoA (R00927, EC 2.3.1.16). Catalysed by acetyl-CoA acyltransferase: GOP56_13535.
- Acetyl-CoA <=> Acetoacetyl-CoA. 2 Acetyl-CoA <=> CoA + Acetoacetyl-CoA (R00238, EC 2.3.1.16, 2.3.1.9). Catalysed by acetyl-CoA C-acetyltransferase: GOP56_14775, GOP56_14935, GOP56_21650; acetyl-CoA acyltransferase: GOP56_13535.
- [Dihydrolipoyllysine-residue (2-methylpropanoyl)transferase] S-(2-methylpropanoyl)dihydrolipoyllysine => 2-Methylpropanoyl-CoA + Enzyme N6-(dihydrolipoyl)lysine. 2-Methylpropanoyl-CoA + Enzyme N6-(dihydrolipoyl)lysine <=> CoA + [Dihydrolipoyllysine-residue (2-methylpropanoyl)transferase] S-(2-methylpropanoyl)dihydrolipoyllysine (R02662, EC 2.3.1.168). Catalysed by 2-oxoisovalerate dehydrogenase E2 component (dihydrolipoyl transacylase): GOP56_01730.
- 2-Methylpropanoyl-CoA => 2-Methylprop-2-enoyl-CoA. 2-Methylpropanoyl-CoA + Acceptor <=> 2-Methylprop-2-enoyl-CoA + Reduced acceptor (R02661, EC 1.3.8.1). Catalysed by butyryl-CoA dehydrogenase: GOP56_14920.
- (S)-3-Hydroxyisobutyrate <=> (S)-Methylmalonate semialdehyde. (S)-3-Hydroxyisobutyrate + NAD+ <=> (S)-Methylmalonate semialdehyde + NADH + H+ (R05066, EC 1.1.1.31). Catalysed by 3-hydroxyisobutyrate dehydrogenase: GOP56_17355.
- (S)-Methylmalonate semialdehyde => Methylmalonate. (S)-Methylmalonate semialdehyde + NAD+ + H2O <=> Methylmalonate + NADH + H+ (R03869, EC 1.2.1.3). Catalysed by aldehyde dehydrogenase (NAD+): GOP56_15125.
- Acetoacetate <=> Acetoacetyl-CoA. Succinyl-CoA + Acetoacetate <=> Succinate + Acetoacetyl-CoA (R00410, EC 2.8.3.5). Catalysed by 3-oxoacid CoA-transferase subunit A: GOP56_13670; 3-oxoacid CoA-transferase subunit B: GOP56_13675.
- L-Valine <=> 3-Methyl-2-oxobutanoic acid. L-Valine + 2-Oxoglutarate <=> 3-Methyl-2-oxobutanoic acid + L-Glutamate (R01214, EC 2.6.1.42). Catalysed by branched-chain amino acid aminotransferase: ilvE.
- L-Valine <=> 3-Methyl-2-oxobutanoic acid. L-Valine + H2O + NAD+ <=> 3-Methyl-2-oxobutanoic acid + Ammonia + NADH + H+ (R01434, EC 1.4.1.9). Catalysed by leucine dehydrogenase: GOP56_01710.
- (R)-3-Amino-2-methylpropanoate <=> 2-Methyl-3-oxopropanoate. (R)-3-Amino-2-methylpropanoate + Pyruvate <=> 2-Methyl-3-oxopropanoate + L-Alanine (R02050, EC 2.6.1.40). Catalysed by alanine-glyoxylate transaminase / (R)-3-amino-2-methylpropionate-pyruvate transaminase: GOP56_21340.
- 2-Methyl-3-oxopropanoate => Propanoyl-CoA. 2-Methyl-3-oxopropanoate + CoA + NAD+ <=> Propanoyl-CoA + CO2 + NADH + H+ (R00922, EC 1.2.1.27). Catalysed by malonate-semialdehyde dehydrogenase (acetylating) / methylmalonate-semialdehyde dehydrogenase: GOP56_17360.
- L-Isoleucine <=> (S)-3-Methyl-2-oxopentanoic acid. L-Isoleucine + 2-Oxoglutarate <=> (S)-3-Methyl-2-oxopentanoic acid + L-Glutamate (R02199, EC 2.6.1.42). Catalysed by branched-chain amino acid aminotransferase: ilvE.
- L-3-Aminoisobutanoate <=> (S)-Methylmalonate semialdehyde. L-3-Aminoisobutanoate + 2-Oxoglutarate <=> (S)-Methylmalonate semialdehyde + L-Glutamate (R04188, EC 2.6.1.22). Catalysed by 4-aminobutyrate aminotransferase / (S)-3-amino-2-methylpropionate transaminase / 5-aminovalerate transaminase: gabT (GOP56_21195).

The pathway described above: Valine, leucine and isoleucine degradation - Brevibacillus sp. 7WMA2
KEGG pathway brw00280
Class: Metabolism > Amino acid metabolism
